Fructose and mannose metabolism in Tetrapisispora phaffii
Subsystem of ecModel (Yeast-Species-GEMs, ec_Tetrapisispora_phaffii_GEM), a genome-scale metabolic model of Tetrapisispora phaffii. It holds 30 reactions and 18 genes.

1. D-sorbitol dehydrogenase (D-fructose producing) (r_0323), EC 1.1.1.14
   D-glucitol + NAD => D-fructose + H+ + NADH  (cytoplasm)
   Genes: SOR1

2. hexokinase (D-fructose:ATP) (arm) (arm_r_0533)
   ATP + D-fructose => pmet_r_0533  (cytoplasm)
   Genes: YLR446W or HXK1 or HXK2

3. hexokinase (D-fructose:ATP) (No1) (r_0533No1)
   pmet_r_0533 + 4.9781e-06 prot_G8BPA7 => ADP + D-fructose 6-phosphate + H+  (cytoplasm)
   Genes: YLR446W

4. 6-phosphofructo-2-kinase (r_0090), EC 2.7.1.105
   ATP + D-fructose 6-phosphate => ADP + beta-D-fructose 2,6-bisphosphate + H+  (cytoplasm)
   Genes: PFK26 or PFK27

5. fructose-2,6-bisphosphate 2-phosphatase (r_0448), EC 3.1.3.46
   beta-D-fructose 2,6-bisphosphate + H2O => D-fructose 6-phosphate + phosphate  (cytoplasm)
   Genes: YLR345W or FBP26

6. phosphofructokinase (No1) (r_0886No1)
   ATP + D-fructose 6-phosphate + 7.7809e-07 prot_G8BNW7 => ADP + D-fructose 1,6-bisphosphate + H+  (cytoplasm)
   Genes: PFK1

7. fructose-bisphosphatase (r_0449), EC 3.1.3.11
   D-fructose 1,6-bisphosphate + H2O => D-fructose 6-phosphate + phosphate  (cytoplasm)
   Genes: FBP1

8. mannose-6-phosphate isomerase (reversible) (No1) (r_0723_REVNo1)
   D-fructose 6-phosphate + 1.9701e-06 prot_G8BZV3 => D-mannose 6-phosphate  (cytoplasm)
   Genes: PMI40

9. mannose-6-phosphate isomerase (No1) (r_0723No1)
   D-mannose 6-phosphate + 1.3889e-05 prot_G8BZV3 => D-fructose 6-phosphate  (cytoplasm)
   Genes: PMI40

10. phosphomannomutase (reversible) (No1) (r_0902_REVNo1)
   D-mannose 6-phosphate + 2.775e-05 prot_G8BS41 => D-mannose 1-phosphate  (cytoplasm)
   Genes: SEC53

11. mannose-1-phosphate guanylyltransferase (r_0722), EC 2.7.7.13
   D-mannose 1-phosphate + GTP + H+ => diphosphate + GDP-alpha-D-mannose  (cytoplasm)
   Genes: PSA1

12. phosphomannomutase (No1) (r_0902No1)
   D-mannose 1-phosphate + 6.3131e-05 prot_G8BS41 => D-mannose 6-phosphate  (cytoplasm)
   Genes: SEC53

13. fructose-bisphosphate aldolase (No1) (r_0450No1)
   D-fructose 1,6-bisphosphate + 4.3066e-06 prot_G8C189 => dihydroxyacetone phosphate + glyceraldehyde 3-phosphate  (cytoplasm)
   Genes: FBA1

14. triose-phosphate isomerase (No1) (r_1054No1)
   dihydroxyacetone phosphate + 5.5556e-07 prot_G8C0I1 => glyceraldehyde 3-phosphate  (cytoplasm)
   Genes: TPI1

15. fructose-bisphosphate aldolase (reversible) (No1) (r_0450_REVNo1)
   dihydroxyacetone phosphate + glyceraldehyde 3-phosphate + 0.13889 prot_G8C189 => D-fructose 1,6-bisphosphate  (cytoplasm)
   Genes: FBA1

16. triose-phosphate isomerase (reversible) (No1) (r_1054_REVNo1)
   glyceraldehyde 3-phosphate + 1.6633e-08 prot_G8C0I1 => dihydroxyacetone phosphate  (cytoplasm)
   Genes: TPI1

17. D-fructose 1-phosphate D-glyceraldehyde-3-phosphate-lyase (reversible) (No1) (r_0322_REVNo1)
   D-glyceraldehyde + dihydroxyacetone phosphate + 0.13889 prot_G8C189 => D-fructose 1-phosphate  (cytoplasm)
   Genes: FBA1

18. D-fructose 1-phosphate D-glyceraldehyde-3-phosphate-lyase (No1) (r_0322No1)
   D-fructose 1-phosphate + 4.5687e-05 prot_G8C189 => D-glyceraldehyde + dihydroxyacetone phosphate  (cytoplasm)
   Genes: FBA1

19. sedoheptulose 1,7-bisphosphate D-glyceraldehyde-3-phosphate-lyase (reversible) (No1) (r_0990_REVNo1)
   D-erythrose 4-phosphate + dihydroxyacetone phosphate + 0.13889 prot_G8C189 => sedoheptulose 1,7-bisphosphate  (cytoplasm)
   Genes: FBA1

20. sedoheptulose 1,7-bisphosphate D-glyceraldehyde-3-phosphate-lyase (No1) (r_0990No1)
   sedoheptulose 1,7-bisphosphate + 0.092593 prot_G8C189 => D-erythrose 4-phosphate + dihydroxyacetone phosphate  (cytoplasm)
   Genes: FBA1

21. hexokinase (D-fructose:ATP) (No2) (r_0533No2)
   pmet_r_0533 + 4.9781e-06 prot_G8BWD5 => ADP + D-fructose 6-phosphate + H+  (cytoplasm)
   Genes: HXK2

22. dihydroxyacetone kinase (r_0354), EC 2.7.1.28, 2.7.1.29
   ATP + glycerone => ADP + dihydroxyacetone phosphate + H+  (cytoplasm)
   Genes: DAK2 or DAK1

23. L-sorbitol dehydrogenase (L-sorbose-producing) (r_0691), EC 1.1.1.14
   L-glucitol + NAD => H+ + L-sorbose + NADH  (cytoplasm)
   Genes: SOR1

24. hexokinase (D-glucose:ATP) (arm) (arm_r_0534)
   ATP + D-glucose => pmet_r_0534  (cytoplasm)
   Genes: YLR446W or GLK1 or HXK1 or HXK2

25. hexokinase (D-glucose:ATP) (No1) (r_0534No1)
   4.9781e-06 prot_G8BPA7 + pmet_r_0534 => ADP + D-glucose 6-phosphate + H+  (cytoplasm)
   Genes: YLR446W

26. hexokinase (D-glucose:ATP) (No2) (r_0534No2)
   4.9781e-06 prot_G8BWD5 + pmet_r_0534 => ADP + D-glucose 6-phosphate + H+  (cytoplasm)

27. hexokinase (D-mannose:ATP) (arm) (arm_r_0535)
   ATP + D-mannose => pmet_r_0535  (cytoplasm)
   Genes: YLR446W or HXK1 or HXK2

28. hexokinase (D-mannose:ATP) (No1) (r_0535No1)
   4.9781e-06 prot_G8BPA7 + pmet_r_0535 => ADP + D-mannose 6-phosphate + H+  (cytoplasm)
   Genes: YLR446W

29. hexokinase (D-mannose:ATP) (No2) (r_0535No2)
   4.9781e-06 prot_G8BWD5 + pmet_r_0535 => ADP + D-mannose 6-phosphate + H+  (cytoplasm)
   Genes: HXK2

30. phosphofructokinase (s7p) (No1) (r_0887No1)
   ATP + sedoheptulose 7-phosphate + 7.7809e-07 prot_G8BNW7 => ADP + H+ + sedoheptulose 1,7-bisphosphate  (cytoplasm)
   Genes: PFK1

Genes: PFK26, PFK27, SOR1, DAK2, DAK1, YLR345W, FBP26, FBP1, PSA1, FBA1, YLR446W, HXK1, HXK2, GLK1, PMI40, PFK1, SEC53, TPI1